Organism: Sphingorhabdus wooponensis. Proteins placed by automatic annotation (unreviewed entries).

Sub-pathway: L-cysteine from L-serine
Step 2 of 2: cysteine synthase (EC 2.5.1.47). Genes: cysK (D7D48_05660, A0A426RTN5)
  O-acetyl-L-serine + hydrogen sulfide = L-cysteine + acetate [RHEA:14829]

Pathway: L-cysteine biosynthesis (amino-acid biosynthesis) in Sphingorhabdus wooponensis.
